Tricarboxylic acid cycle in Sphingopyxis witflariensis

Class: Carbohydrate metabolism. Proteins placed by automatic annotation (unreviewed entries).

Sub-pathway: isocitrate from oxaloacetate
Step 1 of 2: citrate synthase (unknown stereospecificity) (EC 2.3.3.16); citrate (Si)-synthase (EC 2.3.3.1). Genes: CDQ91_03600 (A0A246K671)
  oxaloacetate + acetyl-CoA + H2O = citrate + CoA + H(+) [RHEA:16845]
Step 2 of 2: aconitate hydratase (EC 4.2.1.3); 2-methylisocitrate dehydratase (EC 4.2.1.99). Genes: acnA (CDQ91_10135, A0A246JYG8)
  citrate = D-threo-isocitrate [RHEA:10336]
  (2S,3R)-3-hydroxybutane-1,2,3-tricarboxylate = 2-methyl-cis-aconitate + H2O [RHEA:17941]

Sub-pathway: succinate from succinyl-CoA (ligase route)
Step 1 of 1: succinate--CoA ligase (ADP-forming) (EC 6.2.1.5); succinate--CoA ligase (GDP-forming) (EC 6.2.1.4). Genes: sucD (CDQ91_09645, A0A246JXT0)
  succinate + ATP + CoA = succinyl-CoA + ADP + phosphate [RHEA:17661]
  GTP + succinate + CoA = succinyl-CoA + GDP + phosphate [RHEA:22120]
Step 1 of 1: succinate--CoA ligase (ADP-forming) (EC 6.2.1.5); succinate--CoA ligase (GDP-forming) (EC 6.2.1.4); malate--CoA ligase (EC 6.2.1.9). Genes: sucC (CDQ91_11585, A0A246JUE3)
  succinate + ATP + CoA = succinyl-CoA + ADP + phosphate [RHEA:17661]
  GTP + succinate + CoA = succinyl-CoA + GDP + phosphate [RHEA:22120]
  (S)-malate + ATP + CoA = (S)-malyl-CoA + ADP + phosphate [RHEA:26193]

Sub-pathway: fumarate from succinate (eukaryal route)
Step 1 of 1: succinate dehydrogenase (EC 1.3.5.1). Genes: CDQ91_11245 (A0A246JU99), CDQ91_09670 (A0A246JY03)
  a quinone + succinate = fumarate + a quinol [RHEA:40523]

Sub-pathway: (S)-malate from fumarate
Step 1 of 1: fumarate hydratase (EC 4.2.1.2). Genes: fumC (CDQ91_16345, A0A246JNL0)
  (S)-malate = fumarate + H2O [RHEA:12460]

Not placed at a step:
Other members. Genes: sdhD (CDQ91_11250, A0A246JU79)
